Pathway: Ether lipid metabolism - Salvelinus sp. IW2-2015 (Arctic char)
KEGG pathway salp00565
Organism: Salvelinus sp. IW2-2015 (Arctic char) (Eukaryotes > Animals > Fishes > other Teleostei)
Genes are placed on KEGG's reference pathway by orthology. The organism may not use every step.
Class: Metabolism > Lipid metabolism

Reactions:
* 1-(1-Alkenyl)-sn-glycero-3-phosphocholine => sn-Glycero-3-phosphocholine. 1-(1-Alkenyl)-sn-glycero-3-phosphocholine + H2O <=> Aldehyde + sn-Glycero-3-phosphocholine (R02745, EC 3.3.2.2). Catalysed by alkenylglycerophosphocholine hydrolase: tmem86a (111961982).
* sn-Glycero-3-phosphoethanolamine => 1-(1-Alkenyl)-sn-glycero-3-phosphoethanolamine. 1-(1-Alkenyl)-sn-glycero-3-phosphoethanolamine + H2O <=> Aldehyde + sn-Glycero-3-phosphoethanolamine (R03415, EC 3.3.2.2). Catalysed by alkenylglycerophosphocholine hydrolase: tmem86a.
* 1-(1-Alkenyl)-sn-glycero-3-phosphoethanolamine => O-1-Alk-1-enyl-2-acyl-sn-glycero-3-phosphoethanolamine. Acyl-CoA + 1-(1-Alkenyl)-sn-glycero-3-phosphoethanolamine <=> CoA + O-1-Alk-1-enyl-2-acyl-sn-glycero-3-phosphoethanolamine (R04413, EC 2.3.1.121). Catalysed by lysophospholipid acyltransferase: lpcat4 (111952481).
* O-1-Alk-1-enyl-2-acyl-sn-glycero-3-phosphoethanolamine => 1-(1-Alkenyl)-sn-glycero-3-phosphoethanolamine. O-1-Alk-1-enyl-2-acyl-sn-glycero-3-phosphoethanolamine + H2O <=> 1-(1-Alkenyl)-sn-glycero-3-phosphoethanolamine + Carboxylate (R07379, EC 3.1.1.4). Catalysed by secretory phospholipase A2: 111949941, 111950505, 111957543, 111963655, 111974663, 111974665, 111975153, 111980488, 111981698, 111982298, pla2g3 (112072917), 112073888, 112073889, 112074112, pla2g12a (112074564), 112074600, proca1 (112080496); phospholipase B1, membrane-associated: plb1 (111954330), si:dkey-177p2.18 (111954458), 112068685; cytosolic phospholipase A2: 111971555, pla2g4ab (111975415), pla2g4f.1 (111978689), pla2g4aa (111979756); calcium-independent phospholipase A2: pla2g6 (112078038); HRAS-like suppressor 3: 111964201, 111965937, 111965938, 111967267.
* 1-(1-Alkenyl)-sn-glycero-3-phosphoethanolamine => 1-(1-Alkenyl)-sn-glycerol. 1-(1-Alkenyl)-sn-glycero-3-phosphoethanolamine + H2O <=> 1-(1-Alkenyl)-sn-glycerol + Ethanolamine phosphate (R07380, EC 3.1.4.-). Catalysed by ectonucleotide pyrophosphatase/phosphodiesterase family member 6: enpp6 (111967299).
* 1-(1-Alkenyl)-sn-glycero-3-phosphoethanolamine => 1-(1-Alkenyl)-sn-glycero-3-phosphate. 1-(1-Alkenyl)-sn-glycero-3-phosphoethanolamine + H2O <=> 1-(1-Alkenyl)-sn-glycero-3-phosphate + Ethanolamine (R07388, EC 3.1.4.39). Catalysed by ectonucleotide pyrophosphatase/phosphodiesterase family member 2: 111954933, enpp2l (111955619); lysophospholipase D: gdpd1 (111949439), 111971461, 111982019.
* O-1-Alk-1-enyl-2-acyl-sn-glycero-3-phosphoethanolamine <=> 1-Alkenyl-2-acylglycerol. O-1-Alk-1-enyl-2-acyl-sn-glycero-3-phosphoethanolamine + CMP <=> 1-Alkenyl-2-acylglycerol + CDP-ethanolamine (R07384, EC 2.7.8.1). Catalysed by choline/ethanolamine phosphotransferase: 111963366, 111966379, 111970364, 111976690.
* O-1-Alk-1-enyl-2-acyl-sn-glycero-3-phosphoethanolamine => 2-Acyl-1-(1-alkenyl)-sn-glycero-3-phosphate. O-1-Alk-1-enyl-2-acyl-sn-glycero-3-phosphoethanolamine + H2O <=> 2-Acyl-1-(1-alkenyl)-sn-glycero-3-phosphate + Ethanolamine (R07385, EC 3.1.4.4). Catalysed by phospholipase D1/2: pld2 (111950576), 111973160, 111980817; phospholipase D3/4: 111963226, 111982799, 111982801, 112068201.
* 1-Alkyl-2-acetyl-sn-glycerol => 2-Acetyl-1-alkyl-sn-glycero-3-phosphocholine. CDP-choline + 1-Alkyl-2-acetyl-sn-glycerol <=> CMP + 2-Acetyl-1-alkyl-sn-glycero-3-phosphocholine (R04321, EC 2.7.8.2). Catalysed by diacylglycerol cholinephosphotransferase: 111949339, 111951424; choline/ethanolamine phosphotransferase: 111963366, 111966379, 111970364, 111976690.
* 2-Acetyl-1-alkyl-sn-glycero-3-phosphocholine => 1-Organyl-2-lyso-sn-glycero-3-phosphocholine. 2-Acetyl-1-alkyl-sn-glycero-3-phosphocholine + H2O <=> 1-Organyl-2-lyso-sn-glycero-3-phosphocholine + Acetate (R04452, EC 3.1.1.47). Catalysed by platelet-activating factor acetylhydrolase: 111954204, 111972681; platelet-activating factor acetylhydrolase IB subunit beta/gamma: 111950457, pafah1b3 (111959004), 111964853, 111980677.
* 1-Organyl-2-lyso-sn-glycero-3-phosphocholine => 2-Acetyl-1-alkyl-sn-glycero-3-phosphocholine. Acetyl-CoA + 1-Organyl-2-lyso-sn-glycero-3-phosphocholine <=> CoA + 2-Acetyl-1-alkyl-sn-glycero-3-phosphocholine (R03437, EC 2.3.1.67). Catalysed by lysophosphatidylcholine acyltransferase / lyso-PAF acetyltransferase: lpcat1 (111955051), lpcat2 (112077139); lysophospholipid acyltransferase: lpcat4.
* 1-Organyl-2-lyso-sn-glycero-3-phosphocholine => 1-Radyl-2-acyl-sn-glycero-3-phosphocholine. Acyl-CoA + 1-Organyl-2-lyso-sn-glycero-3-phosphocholine <=> CoA + 1-Radyl-2-acyl-sn-glycero-3-phosphocholine (R03438, EC 2.3.1.23). Catalysed by lysophosphatidylcholine acyltransferase / lyso-PAF acetyltransferase: lpcat1, lpcat2.
* 1-Radyl-2-acyl-sn-glycero-3-phosphocholine => 1-Organyl-2-lyso-sn-glycero-3-phosphocholine. 1-Radyl-2-acyl-sn-glycero-3-phosphocholine + H2O <=> 1-Organyl-2-lyso-sn-glycero-3-phosphocholine + Carboxylate (R07387, EC 3.1.1.4). Catalysed by secretory phospholipase A2: 111949941, 111950505, 111957543, 111963655, 111974663, 111974665, 111975153, 111980488, 111981698, 111982298, pla2g3, 112073888, 112073889, 112074112, pla2g12a, 112074600, proca1; phospholipase B1, membrane-associated: plb1, si:dkey-177p2.18, 112068685; cytosolic phospholipase A2: 111971555, pla2g4ab, pla2g4f.1, pla2g4aa; calcium-independent phospholipase A2: pla2g6; HRAS-like suppressor 3: 111964201, 111965937, 111965938, 111967267.
* 2-Acyl-1-alkyl-sn-glycero-3-phosphate => 1-Alkyl-2-acylglycerol. 2-Acyl-1-alkyl-sn-glycero-3-phosphate + H2O <=> 1-Alkyl-2-acylglycerol + Orthophosphate (R04162, EC 3.1.3.4). Catalysed by phospholipid phosphatase: plpp2a (111953451), 111957262, 111958007, 111961293, 111972255, plpp3 (111972286), 111975039, 111975818, 111979439, 111980881, ppap2d (111981985), 112073223.
* 1-Alkyl-2-acylglycerol => 1-Alkyl-2-acylglycerophosphoethanolamine. CDP-ethanolamine + 1-Alkyl-2-acylglycerol <=> CMP + 1-Alkyl-2-acylglycerophosphoethanolamine (R06364, EC 2.7.8.1). Catalysed by choline/ethanolamine phosphotransferase: 111963366, 111966379, 111970364, 111976690.
* 1-Alkyl-2-acylglycerophosphoethanolamine => O-1-Alk-1-enyl-2-acyl-sn-glycero-3-phosphoethanolamine. 1-Alkyl-2-acylglycerophosphoethanolamine + 2 Ferrocytochrome b5 + Oxygen + 2 H+ <=> O-1-Alk-1-enyl-2-acyl-sn-glycero-3-phosphoethanolamine + 2 Ferricytochrome b5 + 2 H2O (R04571, EC 1.14.19.77). Catalysed by plasmanylethanolamine desaturase: peds1a (111962343), peds1b (111976475).
* 1-Alkyl-2-acylglycerol => 1-Radyl-2-acyl-sn-glycero-3-phosphocholine. 1-Alkyl-2-acylglycerol + CDP-choline <=> 1-Radyl-2-acyl-sn-glycero-3-phosphocholine + CMP (R07389, EC 2.7.8.2). Catalysed by diacylglycerol cholinephosphotransferase: 111949339, 111951424; choline/ethanolamine phosphotransferase: 111963366, 111966379, 111970364, 111976690.
* Galactosyl-1-alkyl-2-acylglycerol => Seminolipid. 3'-Phosphoadenylyl sulfate + Galactosyl-1-alkyl-2-acylglycerol <=> Adenosine 3',5'-bisphosphate + Seminolipid (R10805, EC 2.8.2.11). Catalysed by galactosylceramide sulfotransferase: gal3st1a (111958095), 111973759, 111980314, 112069614.
* Acylglycerone phosphate => O-Alkylglycerone phosphate. Acylglycerone phosphate + Long-chain alcohol <=> O-Alkylglycerone phosphate + Long-chain acid anion (R04311, EC 2.5.1.26). Catalysed by alkyldihydroxyacetonephosphate synthase: agps (111975508), 112069433.
